MapMan bin: Vesicle trafficking > post-Golgi trafficking > clathrin coated vesicle (CCV) machinery > TPLATE cargo co-adaptor complex > component TASH3
Species: Aquilegia oxysepala
Database: MapMan bin assignment (PLAZA 5.0)
Identifier: 22.3.1.7.5
Parent bin: Vesicle trafficking > post-Golgi trafficking > clathrin coated vesicle (CCV) machinery > TPLATE cargo co-adaptor complex

Genes assigned to this bin (3):
- Aqoxy3G04250
- Aqoxy3G02691
- Aqoxy3G02692
